Organism: Gallus gallus

Inferred computationally, by protein orthology, from the curated human pathway; names of forms and residue numbers follow that pathway's proteins.

Steps:

1. Caspase-8 processing within TLR4 complex
Equation: activated TLR4:TRIF:RIP1:FADD:pro-caspase-8 [endosome membrane] -> active caspase-8 [cytosol] + activated TLR4:TRIF:RIP1:FADD [endosome membrane]
Enzyme or catalyst: activated TLR4:TRIF:RIP1:FADD:pro-caspase-8 [endosome membrane], cysteine-type endopeptidase activity (active unit: CASP8(1-479)) (EC 3.4.22.-)
Where:
  activated TLR4:TRIF:RIP1:FADD:pro-caspase-8 = complex of 2 RIPK1 (RCJMB04_7c2), 2 FADD, TICAM1:TRAM:TLR4:LY96:LPS:CD14, 2 CASP8(1-479)
  TICAM1:TRAM:TLR4:LY96:LPS:CD14 = complex of 2 TICAM1(1-712), TRAM:TLR4:LY96:LPS:CD14
  TRAM:TLR4:LY96:LPS:CD14 = complex of 2 Ghost homologue of MyrG-p-S16-TICAM2, TLR4:LY96:LPS:CD14
  TLR4:LY96:LPS:CD14 = complex of 2 GPIN-CD14(20-345), 2 TLR4:LY96, 2 LPS
  GPIN-CD14(20-345): with N-asparaginyl-glycosylphosphatidylinositolethanolamine at 345
  TLR4:LY96 = complex of TLR4(24-839), LY96(19-160)
  LPS = lipopolysaccharide
  active caspase-8 = complex of 2 Caspase-8 dimer
  Caspase-8 dimer = complex of CASP8(217-374), CASP8(385-479)
  activated TLR4:TRIF:RIP1:FADD = complex of 2 RIPK1 (RCJMB04_7c2), 2 FADD, TICAM1:TRAM:TLR4:LY96:LPS:CD14
References, PMID: 15814722, 21737330, 12181749, 12620240, 20308068, 19278658
Follows, from another pathway: TLR4-induced ripoptosome assembly
Leads on, in another pathway, to: Caspase-mediated cleavage of plectin-1; Translocation of active caspase-8 to the mitochondrial membrane; Caspase mediated cleavage of vimentin at IDVD (259); CASP8 cleaves N4BP1 at D424, D490

Genes (sub-pathways included) (14): CASP18, CASP8, CD14, FADD, FAS, FASLG, LOC378902, LY96, RCJMB04_7c2, TICAM1, TLR4, TNFSF10, TRADD, TRAF2

Name of the pathway: Ligand-dependent caspase activation
Reactome R-GGA-140534; GO: positive regulation of endopeptidase activity (GO:0010950)

Part of: Caspase activation via extrinsic apoptotic signalling pathway
Child pathways:
- Regulation by c-FLIP
- Dimerization of procaspase-8

References, PMID: 12620239, 14644197, 19851329, 12620240, 20308068